Tetrahydrofolate biosynthesis in Halobacterium bonnevillei

Class: Cofactor biosynthesis. Proteins placed by automatic annotation (unreviewed entries).

Sub-pathway: 2-amino-4-hydroxy-6-hydroxymethyl-7,8-dihydropteridine diphosphate from 7,8-dihydroneopterin triphosphate
Step 3 of 4: dihydroneopterin aldolase (EC 4.1.2.25). Genes: mptD (GRX66_10205, A0A6B0SIK5)
  7,8-dihydroneopterin = 6-hydroxymethyl-7,8-dihydropterin + glycolaldehyde [RHEA:10540]
Step 4 of 4: 2-amino-4-hydroxy-6-hydroxymethyldihydropteridine diphosphokinase (EC 2.7.6.3). Genes: mptE (GRX66_01435, A0A6B0SKD0)
  6-hydroxymethyl-7,8-dihydropterin + ATP = (7,8-dihydropterin-6-yl)methyl diphosphate + AMP + H(+) [RHEA:11412]
